Pathway: Bacterial secretion system - Pontibacter actiniarum
KEGG pathway pact03070
Organism: Pontibacter actiniarum (Prokaryotes > Bacteria > Bacteroidota > Pontibacter)
Projected from a reference pathway through KEGG orthologs, so not all of it need apply to this organism.
Only part of this genome's gene assignments is listed here.
Class: Environmental Information Processing > Membrane transport

[Genes]
  CA264_19560: preprotein translocase subunit SecA [K03070; EC 7.4.2.8]
  CA264_19445: preprotein translocase subunit SecY [K03076]
  CA264_07930: signal recognition particle protein [K03106; EC 3.6.5.4]
  CA264_13045: transporter [K12340]
